guanosine deoxyribonucleotides de novo biosynthesis II in Oribacterium sp. NK2B42
Subsystem of Oribacterium_sp._NK2B42_[OrispNK2B42_FD]-draft (thh32/MiMiC2), a genome-scale metabolic model of Oribacterium sp. NK2B42. It holds 4 reactions and 1 gene.

reaction | equation | compartment | EC | gene rule | PMID
Anaerobic Adenosine desoxribonucleotide-triphosphate reductase | H+ + ATP + Formate => H2O + CO2 + dATP | cytosol | 1.1.98.6 | scaffold00056_12021_11131 | -
Anaerobic Cytosine desoxribonucleotide-triphosphate reductase | H+ + Formate + CTP => H2O + CO2 + dCTP | cytosol | 1.1.98.6 | scaffold00056_12021_11131 | -
Anaerobic Guanine desoxribonucleotide-triphosphate reductase | H+ + Formate + GTP => H2O + CO2 + dGTP | cytosol | 1.1.98.6 | scaffold00056_12021_11131 | -
Anaerobic Uridine desoxribonucleotide-triphosphate reductase | H+ + Formate + UTP => H2O + CO2 + dUTP | cytosol | 1.1.98.6 | scaffold00056_12021_11131 | -